Organism: Brassica rapa
Source: PlantRegMap

Genes with the motif in their promoter (1137):
LOC103855183, LOC103847836, LOC103865049, LOC103859148, LOC103874513, LOC103827520, LOC103832901, LOC103846839, LOC103840285, LOC103843631, LOC103873805, LOC103855282, LOC103846844, LOC103832197, LOC103856226, LOC103842237, LOC103831354, LOC103827806, LOC103856224, LOC103827660, LOC103867240, LOC103840789, LOC103844030, LOC103834637, LOC103872658,
LOC103870298, LOC103858392, LOC103872514, LOC103860435, LOC103854138, LOC103856576, LOC103833038, LOC103871173, LOC103867031, LOC103856956, LOC103857400, LOC103872856, LOC103872608, LOC103848830, LOC103849231, LOC103846300, LOC103872415, LOC103872343, LOC103837396, LOC103851323, LOC103828970, LOC103846109, LOC103867185, LOC103840142, MIR1885A,
LOC103832304, LOC103865693, LOC103842932, LOC103860596, LOC103835669, LOC103867773, LOC103846856, LOC103828034, LOC103845677, LOC103847311, LOC103828653, LOC103849064, LOC103855980, LOC103845434, LOC103854806, LOC103831711, LOC103872412, LOC103872692, LOC103834341, LOC103854187, LOC103844489, LOC103862344, LOC103855065, LOC103864135, LOC103837395,
LOC103852918, LOC103848015, LOC103852872, LOC103830799, LOC103865150, LOC103849863, LOC103850774, LOC103851325, LOC103840388, LOC103874813, LOC103867038, LOC103842791, LOC103835085, LOC103846591, LOC103840604, LOC103831164, LOC103858170, LOC103864416, LOC103849150, LOC103852762, LOC103840679, LOC103844133, LOC103869533, LOC103837803, LOC103831229,
LOC103873249, LOC103863393, LOC103872636, LOC103866047, LOC103854380, LOC103864739, LOC103839768, LOC103842401, LOC103837653, LOC103841383, LOC103850570, LOC103870722, LOC103829947, LOC103856778, LOC103847176, LOC103831244, LOC103865595, LOC103867300, LOC103844447, LOC103840205, LOC103838951, LOC103863397, LOC103845536, LOC103858109, LOC103870925,
LOC103870534, LOC103860913, LOC103861663, LOC103844653, LOC103841916, LOC103859426, LOC103840067, LOC103864974, LOC103848743, LOC103847470, LOC103860919, LOC103868152, LOC103866399, LOC103874744, LOC103872496, LOC103867571, TRNAY-GUA, LOC103850994, LOC103854996, LOC103858410, LOC103860736, LOC103839760, LOC103860719, LOC103863856, LOC103845585,
LOC103859641, LOC103861269, LOC103832903, LOC103851129, LOC103873270, LOC103866345, LOC103830278, LOC103870046, LOC103842157, LOC103833547, LOC103849793, LOC103830123, LOC103839004, LOC103860885, LOC103835784, LOC103865722, LOC103847721, LOC103862942, LOC103855123, LOC103834093, LOC103869964, LOC103843885, LOC103833017, LOC103847208, LOC103869637,
LOC103837838, LOC103848595, LOC103867904, LOC103866831, LOC103857365, LOC103842058, LOC103869894, LOC103839445, LOC103832650, LOC103867086, LOC103868789, LOC103847191, LOC103867158, LOC103865869, LOC103861764, LOC103867121, LOC103829662, LOC103856211, LOC103837172, LOC103848195, LOC103854562, LOC103850905, LOC103862240, LOC103840385, LOC103836888,
LOC103846948, LOC103863746, LOC103838232, LOC103832795, LOC103851335, LOC103842339, LOC103855813, LOC103864550, LOC103827860, LOC103846813, LOC103845560, LOC103834203, LOC103874047, LOC103847723, LOC103873465, LOC103874116, LOC103846799, LOC103835677, LOC103841019, LOC103830769, LOC103867039, LOC103857718, LOC103840500, LOC103841161, LOC103827665,
LOC103865212, LOC103846299, LOC103855428, LOC103867140, LOC103868498, LOC103857844, LOC103832161, LOC103839361, LOC103870546, LOC103863885, LOC103843793, LOC103847432, LOC103851364, LOC103829946, LOC103842122, LOC103835863, LOC103855584, LOC103859642, LOC103856894, LOC103837598, LOC103835986, LOC103852564, LOC103856922, LOC103858556, LOC103846832,
LOC103842923, LOC103851078, LOC103863965, LOC103834840, LOC103843009, LOC103857135, LOC103853797, LOC103869824, LOC103848908, LOC103829564, LOC103838254, LOC103838167, LOC103870716, LOC103840733, LOC103845169, LOC103857186, LOC103863732, LOC103844028, LOC103869472, LOC103873279, LOC103861643, LOC103872172, LOC103851900, LOC103852547, LOC103872601,
LOC103833886, LOC103859664, LOC103862971, LOC103854861, LOC103871935, LOC103861839, LOC103864523, LOC103862517, LOC103837679, LOC103862365, LOC103871011, LOC103868948, LOC103849546, LOC103866577, LOC103852398, LOC103869937, LOC103857185, LOC103870817, LOC103832479, LOC103846649, LOC103869656, LOC103864844, LOC103830814, LOC103858905, LOC103856204,
LOC103840797, LOC103830136, LOC103865487, LOC103866448, LOC103864640, LOC103860854, LOC103874974, LOC103865405, LOC103852454, LOC103867505, LOC103827842, LOC103846943, LOC103862273, LOC103836996, LOC103847241, LOC103835224, LOC103853516, LOC103831245, LOC103854444, LOC103844170, LOC103838149, LOC103837659, LOC103837315, LOC103874728, LOC103869415,
LOC103869054, LOC103249164, LOC103859149, LOC103830124, LOC103866242, LOC103843674, LOC103858948, LOC103866932, LOC103837031, LOC103859057, LOC103852622, LOC103860833, LOC103839575, LOC103855232, LOC103852546, TRNAP-UGG, LOC103847405, LOC103867087, LOC103834053, LOC103874470, LOC103867184, LOC103865343, LOC103831162, LOC103833873, LOC103848571,
LOC103857820, LOC103855742, LOC103847283, LOC103828730, LOC103851793, LOC103830987, LOC103839788, LOC103872169, LOC103873429, LOC103874650, LOC103853247, LOC103861617, LOC103847793, LOC103842371, LOC103836421, LOC103834245, LOC103843555, LOC103855880, LOC103838512, LOC103830507, LOC103853592, LOC103861600, LOC103868018, LOC103860763, LOC103837957,
LOC103855812, LOC103873169, LOC103835165, LOC103840721, LOC103837798, LOC103828263, LOC103835856, LOC103827835, LOC103857572, LOC103856855, LOC103828214, LOC103853648, LOC103838346, LOC103849461, LOC103864773, LOC103839119, LOC103849203, LOC103851881, LOC103846840, LOC103857883, LOC103846140, LOC103862352, LOC103869595, TRNAS-AGA, LOC103858722,
LOC103831592, LOC103861927, LOC103866219, LOC103853211, MIR164A, LOC103830270, LOC103835407, LOC103874879, LOC103848589, LOC103857740, LOC103830218, LOC103861212, LOC103854986, LOC103837519, LOC103831866, LOC103841861, LOC103846400, LOC103871373, LOC103841750, LOC103859325, LOC103865701, LOC103848941, LOC103855429, LOC103855068, LOC103836433,
LOC103841207, LOC103863020, LOC103830159, LOC103832054, LOC103846602, LOC103828727, LOC103843491, LOC103834999, LOC103872751, LOC103867437, LOC103855561, LOC103828621, LOC103860382, LOC103846713, LOC103873023, LOC103844500, LOC103830339, LOC103869099, LOC103841057, LOC103828924, LOC103869893, LOC103854538, LOC103840360, LOC103828105, LOC103855942,
LOC103873801, LOC103855124, LOC103833642, LOC103872766, LOC103832097, LOC103871775, LOC103838291, LOC103861843, LOC103857187, LOC103830749, LOC103827982, LOC103849618, LOC103835837, LOC103828882, LOC103855495, LOC103838146, LOC103874914, LOC103863384, LOC103839890, LOC103857785, LOC103865678, LOC103842048, LOC103873515, LOC103859435, LOC103828767,
LOC103872470, LOC103866916, LOC103834845, LOC103837046, LOC103835121, LOC103827642, LOC103860043, LOC103857742, LOC103841159, LOC103865170, LOC103860782, LOC103870764, LOC103844724, LOC103830498, LOC103838914, LOC103853738, LOC103849298, LOC103865096, LOC103835820, LOC103833950, LOC103845632, LOC103866250, LOC103842825, LOC103856895, LOC103858904,
LOC103843045, LOC103846768, LOC103852746, LOC103858639, LOC103859163, LOC103847632, LOC103867447, LOC103830254, LOC103866665, LOC103838139, LOC103869707, LOC103838138, LOC103838724, LOC103857007, LOC103859567, LOC103834428, LOC103832432, LOC103860555, LOC103845213, LOC103848219, LOC103853098, LOC103859764, LOC103849083, LOC103836797, LOC103870358,
LOC103830979, LOC103866306, LOC103832619, LOC103838314, LOC103831330, LOC103839680, LOC103870257, LOC103841413, LOC103846425, LOC103866544, LOC103860516, LOC103843547, LOC103864977, LOC103839909, LOC103874709, LOC103857786, LOC103871170, LOC103852195, LOC103866153, LOC103832072, LOC103861228, LOC103875352, LOC103858219, LOC103827964, LOC103849439,
LOC103869372, LOC103845214, LOC103843405, LOC103839762, LOC103856575, LOC103836943, LOC103852043, LOC103834208, LOC103853196, LOC103831337, TRNAR-CCU, LOC103828109, LOC103842973, LOC103840609, LOC103835090, LOC103862753, LOC103841891, LOC103872080, LOC103845928, LOC103868025, LOC103831728, LOC103861903, LOC103854926, LOC103858685, LOC103840240,
LOC103837522, LOC103830307, LOC103858207, LOC103827645, LOC103850427, LOC103831331, LOC103865897, LOC103857757, LOC103839637, LOC103849740, LOC103834088, LOC103874855, LOC103870864, LOC103834002, LOC103861323, LOC103867592, LOC103855302, LOC103859484, LOC103844278, LOC103870125, LOC103853058, LOC103832073, LOC103865348, LOC103859650, LOC103835332,
LOC103870205, LOC103838872, LOC103869896, LOC103855899, LOC103855900, LOC103848705, LOC103833938, LOC103829327, LOC103848054, LOC103833370, LOC103829332, LOC103827741, LOC103835318, LOC103863042, LOC103845201, TRNAH-GUG, LOC103871572, LOC103831975, LOC103849760, LOC103869872, LOC103869948, LOC103869706, LOC103870103, LOC103869100, LOC103855012,
LOC103836542, LOC103842075, LOC103832279, LOC103854973, LOC103831309, LOC103866259, LOC103855745, LOC103856333, LOC103872655, LOC103873294, LOC103871119, LOC103844165, LOC103857913, LOC103868729, LOC103854574, LOC103868027, LOC103862983, LOC103842925, LOC103855253, LOC103867742, LOC103834555, LOC103873038, LOC103856923, TRNAL-UAG, LOC103859615,
LOC103843941, LOC103851637, LOC103869483, LOC103847184, LOC103831925, LOC103865773, LOC103869649, LOC103870144, LOC103844806, LOC103841893, LOC103834022, LOC103840904, LOC103840922, LOC103850178, LOC103830592, LOC103847069, LOC103874331, LOC103867446, LOC103865575, LOC103843594, LOC103874648, LOC103865645, LOC103856733, LOC103835298, LOC103864361,
LOC103847288, LOC103846648, LOC103830227, LOC103862213, LOC103842858, LOC103861341, LOC103841208, LOC103860978, LOC103836739, LOC103847216, LOC103831610, LOC103852895, LOC103837906, LOC103831059, LOC103845416, LOC103867357, LOC103842255, LOC103842296, LOC103858277, LOC103842212, LOC103843675, LOC103873941, LOC103862768, LOC103847016, LOC103875248,
LOC103875329, LOC103867285, LOC103865512, LOC103866346, LOC103845171, LOC103833578, LOC103835864, LOC103859344, LOC103860664, LOC103861968, LOC103835022, LOC103839977, LOC103835303, LOC103854427, LOC103836873, LOC103845999, LOC103859969, LOC103873021, LOC103859601, LOC103836089, LOC103859570, LOC103867010, LOC103846704, LOC103870695, LOC103859413,
LOC103841559, LOC103857756, LOC103873036, LOC103866031, LOC103867846, LOC103853052, LOC103856215, LOC103835301, LOC103866978, LOC103849438, LOC103852084, LOC103849483, LOC103848515, LOC103831631, LOC103852213, LOC103838961, LOC103861280, LOC103838683, LOC103873295, LOC103838113, LOC103859101, LOC103870547, LOC103848709, LOC103844568, LOC103841017,
LOC103862788, LOC103837529, LOC103851742, LOC103866185, LOC103865677, LOC103858463, LOC103830604, LOC103831068, LOC103840790, LOC103867094, LOC103872465, LOC103829741, LOC103866890, LOC103866772, LOC103841305, LOC103871887, LOC103858089, LOC103847430, LOC103872360, LOC103864334, LOC103870908, LOC103841145, LOC103866933, LOC103857802, LOC103848074,
LOC103840718, LOC103846627, LOC103859369, LOC103831231, LOC103830041, LOC103856230, LOC103835827, LOC103834465, LOC103844467, LOC103874623, LOC103855755, LOC103850651, LOC103859461, LOC103871610, LOC103857976, LOC103873785, LOC103858617, LOC103871339, LOC103854985, LOC103829198, LOC103870614, LOC103868363, LOC103850942, LOC103874301, LOC103858933,
LOC103846307, LOC103842065, LOC103870198, LOC103845336, LOC103847305, LOC103841913, LOC103873048, LOC103838823, LOC103836914, LOC103834903, LOC103863982, LOC103849619, LOC103841055, LOC103869135, LOC103830684, LOC103872511, LOC103839903, LOC103854898, LOC103874185, LOC103864486, LOC103863570, LOC103849205, LOC103840372, LOC103853072, LOC103864503,
LOC103844108, LOC103863010, LOC103861560, LOC103845262, LOC103873189, LOC103832732, LOC103860918, LOC103871090, LOC103873341, LOC103837008, LOC103846099, LOC103841921, LOC103852211, TRNAG-GCC, LOC103829139, LOC103866720, LOC103829050, LOC103858913, LOC103840181, LOC103870539, LOC103835375, LOC103860013, LOC103841919, LOC103868499, LOC103863349,
LOC103869630, LOC103874455, LOC103865464, LOC103837600, LOC103840508, LOC103864261, LOC103859261, LOC103860923, LOC103831794, LOC103829811, LOC103859434, LOC103834190, LOC103846294, LOC103847940, LOC103869018, LOC103847576, LOC103874771, LOC103846875, LOC103844529, LOC103854489, LOC103868873, LOC103845936, LOC103850907, LOC103869849, LOC103831324,
LOC103854162, LOC103829308, LOC103831343, LOC103859631, LOC103841517, LOC103872767, LOC103832095, LOC103840066, LOC103875448, LOC103850864, LOC103866462, LOC103839020, LOC103866432, LOC103841822, LOC103848377, LOC103860864, LOC103838518, LOC103857060, LOC103854145, LOC103867480, LOC103844673, LOC103857040, LOC103869615, LOC103847465, LOC103863626,
LOC103853278, LOC103862766, LOC103866844, LOC103847243, LOC103835491, LOC103841127, LOC103862924, LOC103829768, LOC103867779, LOC103869861, LOC103861864, LOC103831163, LOC103847177, LOC103849859, LOC103863491, LOC103851412, LOC103859187, LOC103853587, LOC103860491, LOC103835421, LOC103873522, LOC103873813, LOC103829922, LOC103856543, LOC103839543,
LOC103867455, LOC103844522, LOC103845415, LOC103849070, LOC103861534, LOC103866852, LOC103865403, LOC103872508, LOC103869466, LOC103873599, LOC103837274, LOC103842211, LOC103839509, LOC103842710, LOC103874264, LOC103871371, LOC103855430, LOC103859653, LOC103829321, LOC103838140, LOC103841756, LOC103871288, LOC103872294, LOC103865604, LOC103869720,
LOC103839038, LOC103873815, LOC103840578, LOC103852951, LOC103831792, LOC103840481, LOC103830228, LOC103838559, LOC103858840, LOC103861842, LOC103869016, LOC103854160, LOC103850713, LOC103863021, LOC103829144, LOC103856125, LOC103856270, LOC103853205, LOC103865754, LOC103829435, LOC103868447, LOC103844888, LOC103839636, LOC103831825, LOC103872082,
LOC103857873, LOC103873318, LOC103851608, LOC103834639, LOC103872924, LOC103854944, LOC103844900, LOC103839138, LOC103833796, LOC103839217, LOC103835875, LOC103844188, LOC103839237, LOC103866456, LOC103869699, LOC103846396, LOC103834051, LOC103860184, LOC103864608, LOC103832735, LOC103829409, LOC103862396, LOC103829396, LOC103844959, LOC103869134,
LOC103855696, LOC103833303, LOC103860553, LOC103866378, LOC103827664, LOC103855634, LOC103830788, LOC103869863, LOC103845227, LOC103839263, LOC103837347, LOC103857137, LOC103859178, LOC103846455, LOC103844557, LOC103871767, LOC103846702, LOC103862722, LOC103863951, LOC103843144, LOC103829505, TRNAM-CAU, LOC103834868, LOC103861819, LOC103859965,
LOC103866565, LOC103829583, LOC103864328, LOC103827528, LOC103847840, LOC103830819, LOC103853794, LOC103861874, LOC103862867, LOC103867431, LOC103850565, LOC103845976, LOC103836085, LOC103852103, LOC103834418, LOC103850167, LOC103852200, LOC103870506, LOC103833472, LOC103837321, LOC103873921, LOC103874024, LOC103855997, LOC103866619, LOC103869034,
LOC103871535, LOC103837570, LOC103845437, LOC103848448, LOC103847655, LOC103845024, LOC103847037, LOC103848819, LOC103842540, LOC103837320, LOC103830440, LOC103840546, LOC103862298, LOC103858247, LOC103849547, LOC103841245, LOC103859970, LOC103830574, LOC103832535, LOC103844490, LOC103873961, LOC103867243, LOC103831943, LOC103832167, LOC103853693,
LOC103868712, LOC103867416, LOC103846790, LOC103836557, LOC103841690, LOC103861918, LOC103854445, LOC103851698, LOC103862496, LOC103846714, LOC103834439, LOC103827597, LOC103849674, LOC103840371, LOC103867187, LOC103848874, LOC103858760, LOC103846847, LOC103833794, LOC103847431, LOC103857129, LOC103862015, LOC103848786, LOC103866680, LOC103829830,
LOC103858598, LOC103866347, LOC103855882, LOC103835809, LOC103848166, LOC103867318, LOC103855753, LOC103872068, LOC103838623, LOC103840275, LOC103828006, LOC103857078, LOC103848656, LOC103854657, LOC103846914, LOC103869464, LOC103859208, LOC103836074, LOC103870037, LOC103829188, LOC103851135, LOC103845438, LOC103862789, LOC103847338, LOC103847406,
LOC103833142, LOC103860590, LOC103856418, LOC103833940, LOC103852748, LOC103862282, LOC103865723, LOC103846403, LOC103837510, LOC103841686, LOC103832101, LOC103853830

Regulon: LOC103832348 targets
